# Photosynthesis > photophosphorylation > cytochrome b6/f complex > assembly > CCS cytochrome f/c6 maturation system (system II) > assembly factor (Ccs1/CcsB)

Organism: Eucalyptus grandis
Source: MapMan bin assignment (PLAZA 5.0)

Genes assigned to this bin (1):
- LOC104452655 (cytochrome c biogenesis protein CCS1, chloroplastic)

Identifier: 1.1.2.9.2.2
Parent bin: Photosynthesis > photophosphorylation > cytochrome b6/f complex > assembly > CCS cytochrome f/c6 maturation system (system II)
